dhurrin biosynthesis

Organism: Camellia sinensis
Source: TeaCyc enzyme list, placed on PMN pathways by enzyme name (computationally predicted pathway/genome database)

Identifier: PWY-861
Pathway class: Cyanogenic Glucoside Biosynthesis
Evidence in the reference record: computational

Summary (from the reference record of this pathway):
Dhurrin is a cyanogenic glucoside produced by seedlings of Sorghum bicolor. It functions as a plant defense compound. [PMID 11312134, 10585420]

Steps:
1. L-tyrosine + dioxygen + a reduced [NADPH-hemoprotein reductase] => N-hydroxy-L-tyrosine + H2O + an oxidized [NADPH-hemoprotein reductase] + H+ (EC 1.14.13.41; TYROSINE-N-MONOOXYGENASE-RXN)
   no enzyme is linked to this step in the database
2. N-hydroxy-L-tyrosine + dioxygen + a reduced [NADPH-hemoprotein reductase] => N,N-dihydroxy-L-tyrosine + an oxidized [NADPH-hemoprotein reductase] + H2O (EC 1.14.13.41; RXN-7748)
   no enzyme is linked to this step in the database
3. H+ + N,N-dihydroxy-L-tyrosine => (E)-4-hydroxyphenylacetaldehyde oxime + CO2 + H2O (EC 1.14.13.41; RXN-7749)
   no enzyme is linked to this step in the database
4. (E)-4-hydroxyphenylacetaldehyde oxime => (Z)-[(4-hydroxyphenyl)acetaldehyde oxime] (RXN-18144)
   no enzyme is linked to this step in the database
5. (Z)-[(4-hydroxyphenyl)acetaldehyde oxime] => 4-hydroxyphenylacetonitrile + H2O (RXN-12240)
   no enzyme is linked to this step in the database
6. 4-hydroxyphenylacetonitrile + dioxygen + a reduced [NADPH-hemoprotein reductase] => (S)-4-hydroxymandelonitrile + H2O + an oxidized [NADPH-hemoprotein reductase] (EC 1.14.13.42; 1.14.13.42-RXN)
   no enzyme is linked to this step in the database
7. UDP-α-D-glucose + (S)-4-hydroxymandelonitrile => H+ + UDP + dhurrin (EC 2.4.1.85; RXN-743)
   enzyme: UDP-glucose:p-hydroxymandelonitrile-O-glucosyltransferase, encoded by CSS0021553, CSS0001949, CSS0031621, CSS0046321, CSS0035561

Genes (5): CSS0021553, CSS0001949, CSS0031621, CSS0046321, CSS0035561
